Adenosylcobalamin biosynthesis in Pseudoselenomonas ruminis

Class: Cofactor biosynthesis. Proteins placed by automatic annotation (unreviewed entries).

Sub-pathway: cob(II)yrinate a,c-diamide from sirohydrochlorin (anaerobic route)
Step 6 of 10: cobalt-precorrin-5B (C(1))-methyltransferase (EC 2.1.1.195). Genes: cbiD (FZ040_09805, A0A5D6W4A4)
  Co-precorrin-5B + S-adenosyl-L-methionine = Co-precorrin-6A + S-adenosyl-L-homocysteine [RHEA:26285]
Step 10 of 10: cobyrinate a,c-diamide synthase (glutamine-hydrolyzing) (EC 6.3.5.11). Genes: cbiA (FZ040_09680, A0A5D6W185)
  cob(II)yrinate + 2 L-glutamine + 2 ATP + 2 H2O = cob(II)yrinate a,c diamide + 2 L-glutamate + 2 ADP + 2 phosphate + 2 H(+) [RHEA:26289]

Sub-pathway: adenosylcobalamin from cob(II)yrinate a,c-diamide
Step 2 of 7: corrinoid adenosyltransferase (EC 2.5.1.17). Genes: FZ040_02440 (A0A5D6WEQ0)
  2 cob(II)yrinate a,c diamide + reduced [electron-transfer flavoprotein] + 2 ATP = 2 adenosylcob(III)yrinate a,c-diamide + 2 triphosphate + oxidized [electron-transfer flavoprotein] + 3 H(+) [RHEA:11528]
  2 cob(II)alamin + reduced [electron-transfer flavoprotein] + 2 ATP = 2 adenosylcob(III)alamin + 2 triphosphate + oxidized [electron-transfer flavoprotein] + 3 H(+) [RHEA:28671]
Step 5 of 7: adenosylcobinamide-phosphate guanylyltransferase (EC 2.7.7.62); adenosylcobinamide kinase (EC 2.7.1.156). Genes: cobU (FZ040_09705, A0A5D6W4B4)
  adenosylcob(III)inamide phosphate + GTP + H(+) = adenosylcob(III)inamide-GDP + diphosphate [RHEA:22712]
  adenosylcob(III)inamide + GTP = adenosylcob(III)inamide phosphate + GDP + H(+) [RHEA:15765]
  adenosylcob(III)inamide + ATP = adenosylcob(III)inamide phosphate + ADP + H(+) [RHEA:15769]
Step 7 of 7: adenosylcobinamide-GDP ribazoletransferase (EC 2.7.8.26). Genes: cobS (FZ040_09690, A0A5D6W2M2), cobS (FZ040_03230, A0A5D6WF45)
  alpha-ribazole 5'-phosphate + adenosylcob(III)inamide-GDP = adenosylcob(III)alamin 5'-phosphate + GMP + H(+) [RHEA:23560]
  alpha-ribazole + adenosylcob(III)inamide-GDP = adenosylcob(III)alamin + GMP + H(+) [RHEA:16049]

Not placed at a step:
Member: threonine-phosphate decarboxylase (EC 4.1.1.81). Genes: FZ040_09675 (A0A5D6W2U0)
  O-phospho-L-threonine + H(+) = (R)-1-aminopropan-2-yl phosphate + CO2 [RHEA:11492]
Other members. Genes: cobI (FZ040_10385, A0A5D6VYY1), cobD (FZ040_09695, A0A5D6VZW1), cbiE (FZ040_09800, A0A5D6VZY8), FZ040_09710 (A0A5D6W184), cobM (FZ040_09730, A0A5D6W197), cobK (FZ040_09715, A0A5D6W1E6), cobQ (FZ040_09700, A0A5D6W488), cobJ (FZ040_09720, A0A5D6W4D5), cbiT (FZ040_09775, A0A5D6W4E5)
